MapMan bin: RNA biosynthesis > transcriptional regulation > transcription factor (S1Fa)
Species: Zostera marina
Database: MapMan bin assignment (PLAZA 5.0)
Identifier: 15.5.31
Parent bin: RNA biosynthesis > transcriptional regulation

Genes assigned to this bin (1):
- Zosma06g27290
